Organism: Daucus carota subsp. Sativus
Source: CarrotCyc enzyme list, placed on PMN pathways by enzyme name (computationally predicted pathway/genome database)

Reactions in order:
1. chorismate => prephenate (EC 5.4.99.5)
   enzyme: chorismate mutase, encoded by DCAR_005556, DCAR_025402, DCAR_022859
2. prephenate + L-glutamate <=> L-arogenate + 2-oxoglutarate (EC 2.6.1.79)
   no enzyme is linked to this step in the database
3. H+ + L-arogenate => CO2 + H2O + L-phenylalanine (EC 4.2.1.91)
   enzyme: arogenate dehydratase, encoded by DCAR_008159, DCAR_006147, DCAR_019764, DCAR_006465, DCAR_012164, DCAR_004224
4. L-arogenate + NADP+ => L-tyrosine + CO2 + NADPH (EC 1.3.1.78)
   enzyme: arogenate dehydrogenase, encoded by DCAR_014910
   follows step 2

Genes (10): DCAR_005556, DCAR_025402, DCAR_022859, DCAR_008159, DCAR_006147, DCAR_019764, DCAR_006465, DCAR_012164, DCAR_004224, DCAR_014910

The pathway described above is: superpathway of L-phenylalanine and L-tyrosine biosynthesis

Identifier: PWY-3481
Pathway class: Amino Acid Biosynthesis
Sub-pathways: L-phenylalanine biosynthesis II; L-tyrosine biosynthesis II
Evidence in the reference record: computational

Summary (from the reference record of this pathway):
The three aromatic amino acids tryptophan, tyrosine, and phenylalanine are all derived from a common precursor chorismate. In tyrosine and phenylalanine biosynthesis, chorismate is first converted to an intermediate prephenate. There are two possible routes to synthesize phenylalanine or tyrosine from the intermediate prephenate: 1) via arogenate by the activity of prephenate aminotransferase, illustrated here, or 2) via phenylpyruvate by the activity of prephenate dehydratase for phenylalanine synthesis, or via hydroxyphenylpyruvate by the activity of prephenate dehydrogenase for tyrosine synthesis. The latter route has been confirmed in many microorganisms including E.coli and yeast. In fact, the two alternative routes have been reported co-exist in microorganisms. However, compiling evidence suggests that many plants may only employ the arogenate route for phenylalanine and tyrosine synthesis. There is so far no sound evidence support the other route in plants.
